Iron metabolism disorders
Danio rerio pathway, WikiPathways WP5172
This pathway was inferred from Homo sapiens pathway WP5172.gpml (WP5172_r140355) with a 92.0% conversion rate.
Classified as: hemochromatosis type 1; iron metabolism disease; aceruloplasminemia; inherited metabolic disorder; hemochromatosis type 3; hemochromatosis type 2B; atransferrinemia; hemochromatosis type 2A; iron uptake pathway; inborn error of metal metabolism pathway; mitochondrial complex III deficiency; pulmonary hemosiderosis; immunodeficiency 46; hemochromatosis type 5; regulatory pathway; hemochromatosis type 4; neurodegeneration with brain iron accumulation; inborn error of metabolism pathway; altered iron homeostasis pathway; native cell; hypochromic microcytic anemia; GRACILE syndrome; hyperferritinemia-cataract syndrome; iron homeostasis pathway; hemosiderosis; neurodegeneration with brain iron accumulation 3; enterocyte

This pathway was inspired by Figure 40.1 of Chapter 40 (ed. 4) of the book of Blau (ISBN 3642403360 (978-3642403361)).

Intestinal iron is reduced by an cytochrome b reductase 1 (CYBRD1) and transported into intestinal cells by the divalent metal transporter SLC11A2 (or DMT1). Inside cells, iron is stored as ferritin (FT). On the basolateral side, iron leaves the epithelium via a basolateral transporter, SLC40A1 (or IREG1), followed by oxidation through the action of hephaestin (Heph), a membrane-bound ceruloplasmin-like multicopper ferroxidase. Iron-loaded transferrin (Fe2-Tf) binds to the transferrin receptor (TfRC) on the surface of cells. The receptor-transferrin complex, localized in clathrin-coated pits (TTTT), is invaginated and forms endosomes. These specialized endosomes acquire a low internal pH due to the action of a proton pump (not shown). This leads to the dissociation of the iron from transferrin. Iron can be converted into its ferrous form by the metalloreductase STEAP3 and then leave the endosomes via SLC11A2. Apo-transferrin and transferrin receptors recycle to the plasma membrane for reuse. This iron uptake mechanism is found in most cell types, including enterocyte precursor cells. Excess iron can leave at least some cell types via SLC40A1 and can be converted to its ferric form by ceruloplasmin (CP), a non-membrane multicopper ferroxidase. Hereditary hemochromatosis results from mutations in HFE. HFE forms a heterodimer with β2-microglobulin, and some mutations that lead to hemochromatosis interrupt this interaction and thus lead to excess iron accumulation. Defects in a second transferrin receptor, TfR2, have recently been implicated in type 3 hemochromatosis. Hepcidin (HAMP) modulates cellular iron export through ferroportin (SLC40A1) by internalizing it into vesicles when the iron concentration is high. HFE, TfR2 and HJV are Hepcidin regulators which are mutated in hereditary hemochromatosis.

How the pathway is wired:
- Fe³⁺ is converted to Fe²⁺ (catalysed by cybrd1; Rhea 30404)
- Fe²⁺ leads to Fe²⁺ [intestinal epithelial cell] (catalysed by slc11a2; linked disease: Anemia, hypochromic microcytic, with iron overload 1; Rhea 29581)
- Fe²⁺ [intestinal epithelial cell] is converted to Fe³⁺ [intestinal epithelial cell] (catalysed by fth1b [intestinal epithelial cell]; linked disease: Hemochromatosis type 5; Rhea 11149)
- Fe²⁺ [intestinal epithelial cell] leads to Fe²⁺ [intestinal epithelial cell]
- Fe³⁺ [intestinal epithelial cell] is converted to Fe²⁺ [intestinal epithelial cell] (Rhea 11150)
- Fe²⁺ [intestinal epithelial cell] leads to Fe²⁺ (catalysed by slc40a1 [intestinal epithelial cell]; linked disease: Hemochromatosis type 4; Rhea 28487)
- Fe²⁺ is converted to Fe³⁺ (catalysed by hephl1b [intestinal epithelial cell]; Rhea 11149)
- FTL [intestinal epithelial cell] leads to Hyperferritinemia -cataract syndrome (dashed line)
- FTL [intestinal epithelial cell] leads to L-ferritin deficiency (dashed line)
- FTL [intestinal epithelial cell] leads to Neurodegeneration with brain iron accumulation 3 (dashed line)
- slc40a1 [intestinal epithelial cell] leads to slc40a1 [vesicle] (catalysed by hamp; linked disease: Hereditary hemochromatosis (type 2b))
- zgc:172271 (sxph) binds zgc:172271 (sxph):2xFe³⁺ complex (bound by Fe³⁺; linked disease: Atransferrinemia; Reactome R-HSA-917888.2)
- zgc:172271 (sxph):2xFe³⁺ complex binds zgc:172271 (sxph):tfr1a:2xFe³⁺ complex (bound by tfr1a; Reactome R-HSA-917987.1)
- zgc:172271 (sxph):tfr1a:2xFe³⁺ complex leads to zgc:172271 (sxph):2xFe³⁺ complex (linked disease: Immunodeficiency 46; Reactome R-HSA-917807.2)
- zgc:172271 (sxph):2xFe³⁺ complex modifies zgc:172271 (sxph):tfr1a complex (catalysed by Low pH [endosome]; this step modifies Fe³⁺ [endosome]; this step modifies Fe³⁺ [endosome]; Reactome R-HSA-917835.1)
- zgc:172271 (sxph):tfr1a complex modifies tfr1a (this step modifies zgc:172271 (sxph))
- hamp needs HFE (linked disease: Hereditary hemochromatosis (type 1))
- hamp needs tfr2 (linked disease: Hereditary hemochromatosis (type 3))
- hamp needs hjv [most cell types, including enterocyte precursor cells] (linked disease: Hereditary hemochromatosis (type 2a))
- ? leads to Neonatal hemochromatosis (dashed line)
- Fe³⁺ [endosome] is converted to Fe²⁺ [endosome] (catalysed by steap3 [endosome]; linked disease: Anemia, hypochromic microcytic, with iron overload 2; Reactome R-HSA-917811.1)
- Fe²⁺ [endosome] leads to Fe²⁺ [most cell types, including enterocyte precursor cells] (catalysed by slc11a2 [endosome])
- Fe²⁺ [most cell types, including enterocyte precursor cells] leads to Fe²⁺ (catalysed by slc40a1 [most cell types, including enterocyte precursor cells]; Rhea 28487)
- Fe²⁺ is converted to Fe³⁺ (catalysed by cp; linked disease: Hereditary hypoceruloplasminemia, Cerebellar ataxia, Systemic hemosiderosis, due to aceruloplasminemia; Rhea 11149)
- ? leads to Pulmonary hemosiderosis (dashed line)
- bcs1l leads to GRACILE syndrome (dashed line)
- bcs1l leads to [Mitochondrial complex III assembly]
- uqcrfs1 leads to [Mitochondrial complex III assembly]
- uqcrfs1 leads to Mitochondrial complex III deficiency, nuclear type 10 (dashed line)
- (R)-pantothenate is converted to (R)-4'- phosphopantothenate + Neurodegeneration with brain iron accumulation 1 (catalysed by pank2; Rhea 16374; Phosphorylation; PMID 22221393)
- (R)-4'- phosphopantothenate leads to [Neurodegeneration with brain iron accumulation (NBIA)]

Also drawn, without a connecting line: tfr1a [endosome]

Members (15): steap3, tfr2, cp, hjv, hamp, slc11a2, sxph, tfr1a, slc40a1, hephl1b, cybrd1, fth1b, bcs1l, pank2, uqcrfs1

Compounds: Fe³⁺ (ChEBI 29034), Fe²⁺ (ChEBI 29033), (R)-4'- phosphopantothenate (ChEBI 10986), (R)-pantothenate (ChEBI 29032)

Linked pathways: Mitochondrial complex III assembly; Neurodegeneration with brain iron accumulation (NBIA)
Diagram labels: Legend; Disease; Pathway; Metabolite; Intestine; Complex; Gene; Transferrin bound to 2 ferrous cation (Fe²⁺); Iron transport; Apical side; Storage; Vesicle; Transferrin bound to 2 ferric cation (Fe³⁺); Intestinal epithelial cell; Conversion; Blood; Necessary stimulation; Internalization of membrane-bound receptor; Basal side; Catalysis; Connection to disease; Translocation; Dissociation; Iron metabolism disorders outside of this pathway:; Associated with hepatic iron accumulation due to liver fibrosis; Endosome; Most cell types, including enterocyte precursor cells; Associated with hemosiderin accumulation in macrophages due to repeated bleeding in alveoli; Mutation results in deficiency of mitochondrial complex III important in the respiratory chain; Reduces CoA and 4′-phosphopantetheine levels
Notes on components:
- FTL: Ferritin light chain
- slc11a2: This is called "DMT1" in the book but it is actually SLC11A2 (ENSG00000110911, coding for P49281) as mentioned in the article.
- tfr1a: This is named "transferrin receptor (TfR)" in the book or TFR1 but the gene name for this protein is TFRC (ENSG00000072274, P02786).
- slc40a1: This is called IREG1 the book but it is actually called SLC40A1 (Q9NP59) as mentioned in the article. It is also called FPN1 (ferroportin 1).
- cybrd1: This is mentioned in the book as "an unknown ferric reductase (FR) but it is actually cytochrome b reductase 1 (CYBRD1, ENSG00000071967) as mentioned in the articles linked here.
- slc11a2: This is called DMT1 (or NRAMP2) in the book but the correct name is SLC11A2 (ENSG00000110911).
Literature for components:
- steap3: PMID 28303071
- tfr2: PMID 19907144
- cp: PMID 29737252
- hjv: PMID 19907144
- hamp: PMID 19907144
- HFE: PMID 26456104
- slc11a2: PMID 15849611
- tfr1a: PMID 26642240
- slc40a1: PMID 28303071
- cybrd1: PMID 17729393, 28303071
- slc11a2: PMID 28303071
References:
- Jose Irimia-Dominguez et al. (2020) Cryo-EM structures and functional characterization of homo- and heteropolymers of human ferritin variants https://pubmed.ncbi.nlm.nih.gov/33244127/. PMID 33244127
- Jabara HH et al. (2016) A missense mutation in TFRC, encoding transferrin receptor 1, causes combined immunodeficiency. Nat Genet. PMID 26642240
- Kilian LaFreniere et al. (2021) Idiopathic Pulmonary Hemosiderosis https://pubmed.ncbi.nlm.nih.gov/32644388/. PMID 32644388
- Kourosh Honarmand Ebrahimi et al. (2012) The catalytic center of ferritin regulates iron storage via Fe(II)-Fe(III) displacement https://pubmed.ncbi.nlm.nih.gov/23001032/. PMID 23001032
- Mónica Álvarez-Córdoba et al. (2021) Down regulation of the expression of mitochondrial phosphopantetheinyl-proteins in pantothenate kinase-associated neurodegeneration: pathophysiological consequences and therapeutic perspectives https://pubmed.ncbi.nlm.nih.gov/33952316/. PMID 33952316
- Barton JC et al. (2015) HFE gene: Structure, function, mutations, and associated iron abnormalities. Gene. PMID 26456104
- Sharp P et al. (2007) Molecular mechanisms involved in intestinal iron absorption. World J Gastroenterol. PMID 17729393
- Nemeth E et al. (2009) The role of hepcidin in iron metabolism. Acta Haematol. PMID 19907144
- Blau N et al. (2014) Physician's Guide to the Diagnosis, Treatment, and Follow-Up of Inherited Metabolic Diseases, Chapter 40 ISBN 978-3-642-40337-8.
- Wallace DF (2016) The Regulation of Iron Absorption and Homeostasis. Clin Biochem Rev. PMID 28303071
- Leoni V et al. (2012) Metabolic consequences of mitochondrial coenzyme A deficiency in patients with PANK2 mutations. Mol Genet Metab. PMID 22221393
- Gunshin H et al. (2005) Slc11a2 is required for intestinal iron absorption and erythropoiesis but dispensable in placenta and liver. J Clin Invest. PMID 15849611
- Gusic M et al. (2020) Bi-Allelic UQCRFS1 Variants Are Associated with Mitochondrial Complex III Deficiency, Cardiomyopathy, and Alopecia Totalis. Am J Hum Genet. PMID 31883641
- Wang B et al. (2019) Does Ceruloplasmin Defend Against Neurodegenerative Diseases? Curr Neuropharmacol. PMID 29737252